A KEGG organism pathway
Organism: Methanobrevibacter arboriphilus (Prokaryotes > Archaea > Methanobacteriota > Methanobrevibacter)
Projected from a reference pathway through KEGG orthologs, so not all of it need apply to this organism.
Only part of this genome's gene assignments is listed here.

Genes:
- MarbSA_06220: enolase [K01689; EC 4.2.1.11]
- MarbSA_07100: hypothetical protein [K03654; EC 5.6.2.4]
- dnaK (MarbSA_10310): molecular chaperone DnaK [K04043]
- MarbSA_19550: thermosome subunit [K04077; EC 5.6.1.7]
- MarbSA_19720: thermosome subunit [K04077; EC 5.6.1.7]
- MarbSA_20020: RNA helicase [K05592; EC 5.6.2.7]

Name of this pathway: RNA degradation - Methanobrevibacter arboriphilus
KEGG pathway maro03018
Class: Genetic Information Processing > Folding, sorting and degradation

The correct processing, quality control and turnover of cellular RNA molecules are critical to many aspects in the expression of genetic information. In eukaryotes, two major pathways of mRNA decay exist and both pathways are initiated by poly(A) shortening of the mRNA. In the 5' to 3' pathway, this is followed by decapping which then permits the 5' to 3' exonucleolytic degradation of transcripts. In the 3' to 5' pathway, the exosome, a large multisubunit complex, plays a key role. The exosome exists in archaeal cells, too. In bacteria, endoribonuclease E, a key enzyme involved in RNA decay and processing, organizes a protein complex called degradosome. RNase E or R interacts with the phosphate-dependent exoribonuclease polynucleotide phosphorylase, DEAD-box helicases, and additional factors in the RNA-degrading complex.
